Threonine and Homoserine Biosynthesis in Frankia sp.
Subsystem of Frankia_sp._Ccl3_SEED_model (yw595/SEED), a genome-scale metabolic model of Frankia sp.. It holds 4 reactions and 6 genes.

- ATP + L-Aspartate + H+ ⇌ ADP + 4-Phospho-L-aspartate in the cytosol. ATP:L-aspartate 4-phosphotransferase (EC 2.7.2.4), encoded by (peg.2049) or (peg.255).
- NADPH + 4-Phospho-L-aspartate → NADP + Phosphate + L-Aspartate4-semialdehyde in the cytosol. L-Aspartate-4-semialdehyde:NADP+ oxidoreductase (phosphorylating) (EC 1.2.1.11), encoded by peg.254.
- NAD + L-Homoserine ⇌ NADH + H+ + L-Aspartate4-semialdehyde in the cytosol. L-Homoserine:NAD+ oxidoreductase (EC 1.1.1.3), encoded by peg.3682.
- H2O + O-Phospho-L-homoserine → Phosphate + H+ + L-Threonine in the cytosol. O-Phospho-L-homoserine phospho-lyase (adding water) (EC 4.2.99.2), encoded by (peg.3681) or (peg.4348).

Genes: peg.2049, peg.255, peg.254, peg.3682, peg.3681, peg.4348